MapMan bin: RNA biosynthesis > organelle machinery > RNA polymerase activities > plastid-encoded RNA polymerase (PEP) complex > essential co-factor components > component PAP8/TAC6
Species: Cardamine hirsuta
Database: MapMan bin assignment (PLAZA 5.0)
Identifier: 15.6.1.2.2.8
Parent bin: RNA biosynthesis > organelle machinery > RNA polymerase activities > plastid-encoded RNA polymerase (PEP) complex > essential co-factor components

Genes assigned to this bin (1):
- CARHR021960
